Organism: Musa acuminata
Source: MapMan bin assignment (PLAZA 5.0)

Genes assigned to this bin (1):
- Ma07_g02060

MapMan bin: RNA processing > organelle machinery > RNA modification > C-to-U RNA editing > PPR-type RNA editing factor activities > RNA editing factor (REME1)
Identifier: 16.11.3.3.4.23
Parent bin: RNA processing > organelle machinery > RNA modification > C-to-U RNA editing > PPR-type RNA editing factor activities
